MapMan bin: DNA damage response > interstrand crosslink (ICL) repair
Species: Zostera marina
Database: MapMan bin assignment (PLAZA 5.0)
Identifier: 14.8
Parent bin: DNA damage response
Child terms with annotated genes: DNA damage response > interstrand crosslink (ICL) repair > dsDNA helicase (FANCJ) (1)

DNA damage response > interstrand crosslink (ICL) repair > dsDNA helicase (FANCJ) (1):
Zosma01g09760
